Histidine metabolism - Bifidobacterium asteroides
KEGG pathway bast00340
Organism: Bifidobacterium asteroides (Prokaryotes > Bacteria > Actinomycetota > Bifidobacterium)
Genes are placed on KEGG's reference pathway by orthology. The organism may not use every step.
Class: Metabolism > Amino acid metabolism

Histidine biosynthesis, PRPP => histidine (module M00026, complete in this genome):
Step 1: 5-Phospho-alpha-D-ribose 1-diphosphate <=> 1-(5-Phospho-D-ribosyl)-ATP. 1-(5-Phospho-D-ribosyl)-ATP + Diphosphate <=> ATP + 5-Phospho-alpha-D-ribose 1-diphosphate (R01071, EC 2.4.2.17). Catalysed by ATP phosphoribosyltransferase: BAST_0735.
Step 2: 1-(5-Phospho-D-ribosyl)-ATP => Phosphoribosyl-AMP. 1-(5-Phospho-D-ribosyl)-ATP + H2O <=> Phosphoribosyl-AMP + Diphosphate (R04035, EC 3.6.1.31). Catalysed by phosphoribosyl-ATP pyrophosphohydrolase: BAST_0734.
Step 3: Phosphoribosyl-AMP => 5-(5-Phospho-D-ribosylaminoformimino)-1-(5-phosphoribosyl)-imidazole-4-carboxamide. Phosphoribosyl-AMP + H2O <=> 5-(5-Phospho-D-ribosylaminoformimino)-1-(5-phosphoribosyl)-imidazole-4-carboxamide (R04037, EC 3.5.4.19). Catalysed by phosphoribosyl-AMP cyclohydrolase: BAST_0729.
Step 4: 5-(5-Phospho-D-ribosylaminoformimino)-1-(5-phosphoribosyl)-imidazole-4-carboxamide <=> N-(5'-Phospho-D-1'-ribulosylformimino)-5-amino-1-(5''-phospho-D-ribosyl)-4-imidazolecarboxamide (R04640, EC 5.3.1.16). Catalysed by phosphoribosyl isomerase A: BAST_0517.
Step 5: N-(5'-Phospho-D-1'-ribulosylformimino)-5-amino-1-(5''-phospho-D-ribosyl)-4-imidazolecarboxamide => D-erythro-1-(Imidazol-4-yl)glycerol 3-phosphate. N-(5'-Phospho-D-1'-ribulosylformimino)-5-amino-1-(5''-phospho-D-ribosyl)-4-imidazolecarboxamide + L-Glutamine <=> D-erythro-1-(Imidazol-4-yl)glycerol 3-phosphate + 1-(5'-Phosphoribosyl)-5-amino-4-imidazolecarboxamide + L-Glutamate (R04558, EC 4.3.2.10). Catalysed by imidazole glycerol-phosphate synthase subunit HisF: BAST_0728; imidazole glycerol-phosphate synthase subunit HisH: BAST_0516.
Step 6: D-erythro-1-(Imidazol-4-yl)glycerol 3-phosphate => 3-(Imidazol-4-yl)-2-oxopropyl phosphate. D-erythro-1-(Imidazol-4-yl)glycerol 3-phosphate <=> 3-(Imidazol-4-yl)-2-oxopropyl phosphate + H2O (R03457, EC 4.2.1.19). Catalysed by imidazoleglycerol-phosphate dehydratase: BAST_0514.
Step 7: 3-(Imidazol-4-yl)-2-oxopropyl phosphate <=> L-Histidinol phosphate. L-Histidinol phosphate + 2-Oxoglutarate <=> 3-(Imidazol-4-yl)-2-oxopropyl phosphate + L-Glutamate (R03243, EC 2.6.1.9). Catalysed by histidinol-phosphate aminotransferase: BAST_0513, BAST_1387.
Step 8: L-Histidinol phosphate => L-Histidinol. L-Histidinol phosphate + H2O <=> L-Histidinol + Orthophosphate (R03013, EC 3.1.3.15). Catalysed by histidinol-phosphatase: BAST_0925.
Step 9: L-Histidinol => L-Histidinal. L-Histidinol + NAD+ <=> L-Histidinal + NADH + H+ (R03012, EC 1.1.1.23). Catalysed by histidinol dehydrogenase: BAST_0512.
Step 10: L-Histidinal => L-Histidine. L-Histidinal + H2O + NAD+ <=> L-Histidine + NADH + H+ (R01163, EC 1.1.1.23). Catalysed by histidinol dehydrogenase: BAST_0512.

Further reactions:
  L-Glutamate + L-Cysteine => gamma-L-Glutamyl-L-cysteine. ATP + L-Glutamate + L-Cysteine <=> ADP + Orthophosphate + gamma-L-Glutamyl-L-cysteine (R00894, EC 6.3.2.2). Catalysed by glutamate---cysteine ligase: BAST_0474.

Compounds on the reference map, across all species:
L-Glutamate; 2-Oxoglutarate; L-Aspartate; 5-Phospho-alpha-D-ribose 1-diphosphate; L-Histidine; Carnosine; Histamine; N-Formimino-L-glutamate; Urocanate; L-Histidinol; N-Formyl-L-aspartate; N-Formyl-L-glutamate; L-Histidinol phosphate; N(pi)-Methyl-L-histidine; beta-Alanyl-N(pi)-methyl-L-histidine; 3-(Imidazol-4-yl)-2-oxopropyl phosphate; L-Histidinal; 1-(5-Phospho-D-ribosyl)-ATP; Phosphoribosyl-AMP; Imidazole-4-acetate; Imidazol-5-yl-pyruvate; N-Formimino-L-aspartate; 4-Imidazolone-5-propanoate; 1-(5-Phosphoribosyl)imidazole-4-acetate; D-erythro-1-(Imidazol-4-yl)glycerol 3-phosphate; 1-(5'-Phosphoribosyl)-5-amino-4-imidazolecarboxamide; 5-(5-Phospho-D-ribosylaminoformimino)-1-(5-phosphoribosyl)-imidazole-4-carboxamide; N-(5'-Phospho-D-1'-ribulosylformimino)-5-amino-1-(5''-phospho-D-ribosyl)-4-imidazolecarboxamide; N-Methylhistamine; Imidazole-4-acetaldehyde; (1-Ribosylimidazole)-4-acetate; 4-Imidazolone-5-acetate; 4-(beta-Acetylaminoethyl)imidazole; Hydantoin-5-propionate; Imidazole lactate; Ergothioneine; Thiourocanic acid; 4-Oxoglutaramate; Hercynine; Methylimidazole acetaldehyde; Methylimidazoleacetic acid; N-Carbamyl-L-glutamate; Isoglutamine; Formylisoglutamine; Dihydrourocanate; S-(Hercyn-2-yl)-L-cysteine S-oxide; gamma-L-Glutamyl-S-(hercyn-2-yl)-L-cysteine S-oxide

Modules complete in this genome:
  Histidine biosynthesis, PRPP => histidine (M00026)

Related pathways:
  Pentose phosphate pathway; Purine metabolism; Alanine, aspartate and glutamate metabolism
